Organism: Spirodela polyrhiza
Source: MapMan bin assignment (PLAZA 5.0)

Genes assigned to this bin (1):
- Spipo22G0045400

MapMan bin: Cell cycle organisation > germline development > male germ cell division > E3 ubiquitin protein ligase (APD)
Identifier: 13.7.1.4
Parent bin: Cell cycle organisation > germline development > male germ cell division
